Glutathione metabolism in Tinamus guttatus

Class: Sulfur metabolism. Proteins placed by automatic annotation (unreviewed entries).

Member: glutathione gamma-glutamate hydrolase (EC 3.4.19.13); gamma-glutamyltransferase (EC 2.3.2.2). Genes: N309_05146 (A0A099ZBR7)
  an S-substituted glutathione + H2O = an S-substituted L-cysteinylglycine + L-glutamate [RHEA:59468]
  an N-terminal (5-L-glutamyl)-[peptide] + an alpha-amino acid = 5-L-glutamyl amino acid + an N-terminal L-alpha-aminoacyl-[peptide] [RHEA:23904]
  glutathione + H2O = L-cysteinylglycine + L-glutamate [RHEA:28807]
